One subsystem of EMBL GEMs Mycobacterium sinense 852014 51077 SCH5608930 a, a genome-scale metabolic model of Mycobacterium sinense 852014 51077 SCH5608930 a: 5 reactions and 4 genes.
The model file names no subsystems; reactions are grouped by the subsystem or pathway that their identifiers have in BiGG, VMH, KEGG or MetaCyc, so a group may be only a fragment of its pathway.

reaction | equation | compartment | EC | gene rule | PMID
3-hydroxyacyl-CoA dehydratase (3-hydroxyisobutyryl-CoA) (mitochondria) | H2O + 2-Methylprop-2-enoyl-CoA → (S)-3-Hydroxyisobutyryl-CoA | cytosol | 4.2.1.17 | - | -
2 Methylprop 2 enoyl CoA  2 Methylbut 2 enoyl CoA | H2O + Trans-2-Methylbut-2-enoyl-CoA ⇌ (S)-3-Hydroxy-2-methylbutyryl-CoA | cytosol | 4.2.1.17 | WP_064854394.1 or WP_064857220.1 | -
3 hydroxyacyl CoA dehydrogenase  2 Methylacetoacetyl CoA | NAD+ + (S)-3-Hydroxy-2-methylbutyryl-CoA ⇌ H+ + NADH + 2-Methyl-3-acetoacetyl-CoA | cytosol | 1.1.1.35 | - | -
2-Methylacetyl-CoA thiolase | CoA + 2-Methyl-3-acetoacetyl-CoA → Acetyl-CoA + Propanoyl-CoA | cytosol | 2.3.1.9 | WP_064853210.1 or WP_064854111.1 | -
2-oxoisovalerate dehydrogenase (acylating; 3-methyl-2-oxopentanoate) | (S)-3-Methyl-2-oxopentanoate + CoA + NAD+ → CO2 + NADH + 2-Methylbutanoyl-CoA | cytosol | 1.2.1.25 | - | -

Subsystem: Valine, leucine and isoleucine degradation